Organism: Hydrogenophaga aromaticivorans. Proteins placed by automatic annotation (unreviewed entries).

Sub-pathway: (R)-lactate from methylglyoxal
Step 1 of 2: lactoylglutathione lyase (EC 4.4.1.5). Genes: gloA (F3K02_11025, A0A7Y8KY56)
  (R)-S-lactoylglutathione = methylglyoxal + glutathione [RHEA:19069]
Step 2 of 2: hydroxyacylglutathione hydrolase (EC 3.1.2.6). Genes: gloB (F3K02_07800, A0A7Y8GUM4)
  an S-(2-hydroxyacyl)glutathione + H2O = a 2-hydroxy carboxylate + glutathione + H(+) [RHEA:21864]

Pathway: methylglyoxal degradation (secondary metabolite metabolism) in Hydrogenophaga aromaticivorans.
